Organism: Olea europaea
Source: MapMan bin assignment (PLAZA 5.0)

Genes assigned to this bin (4):
Oeu046996.2, Oeu016159.1, Oeu032508.2, Oeu021277.1

MapMan bin: Cytoskeleton organisation > microfilament network > actin polymerisation > formin actin filament elongation factor activities > group-II formin
Identifier: 20.2.2.6.2
Parent bin: Cytoskeleton organisation > microfilament network > actin polymerisation > formin actin filament elongation factor activities
